Organism: Manihot esculenta
Source: MapMan bin assignment (MapMan store resource 540)

Circadian clock system (46):
LOC110599618 LOC110599735 LOC110600314 LOC110601073 LOC110601494 LOC110601705 LOC110603080 LOC110603399 LOC110606333 LOC110608503 LOC110610799 LOC110611301 LOC110612956 LOC110612963 LOC110613437 LOC110613450 LOC110613843 LOC110613955 LOC110613991 LOC110614021 LOC110614811 LOC110615123 LOC110615652 LOC110615843 LOC110617376
LOC110617420 LOC110617556 LOC110618120 LOC110618592 LOC110621048 LOC110621325 LOC110621953 LOC110624093 LOC110624484 LOC110625463 LOC110625862 LOC110626728 LOC110626762 LOC110626857 LOC110626903 LOC110627392 LOC110629440 LOC110630637 LOC110631137 manes.04g027300 manes.s029400

TOR (Target Of Rapamycin) signalling (17):
- LOC110608847 (MA3 DOMAIN-CONTAINING TRANSLATION REGULATORY FACTOR 2)
- LOC110614336 (target of rapamycin complex subunit LST8)
- LOC110617398 (serine/threonine-protein kinase AtPK2/AtPK19)
- LOC110618255 (MA3 DOMAIN-CONTAINING TRANSLATION REGULATORY FACTOR 1)
- LOC110619510 (PP2A regulatory subunit TAP46)
- LOC110620002 (serine/threonine-protein kinase AtPK2/AtPK19)
- LOC110620287 (dual specificity protein kinase YAK1 homolog)
- LOC110621665 (regulatory-associated protein of TOR 1)
- LOC110621895 (dual specificity protein kinase YAK1 homolog)
- LOC110622347 (regulatory-associated protein of TOR 1)
- LOC110622446 (serine/threonine-protein kinase AtPK2/AtPK19)
- LOC110624671 (serine/threonine-protein kinase AtPK2/AtPK19)
- LOC110625062 (PP2A regulatory subunit TAP46)
- manes.07g055700
- manes.07g055800
- manes.07g055900
- manes.14g056100

UPR (Unfolded Protein Response) signalling (19):
LOC110604905 LOC110623063 LOC110605906 LOC110602585 LOC110599964 LOC110621075 LOC110617697 LOC110603998 LOC110615753 LOC110605798 LOC110622698 LOC110606312 LOC110604798 LOC110601780 LOC110609724 LOC110611572 LOC110620271 LOC110603909 LOC110621583

RAM of Ace2 and Morphogenesis) signalling (18):
LOC110601270, LOC110601818, LOC110601867, LOC110603447, LOC110603483, LOC110605433, LOC110607071, LOC110609779, LOC110611130, LOC110611388, LOC110611848, LOC110612111, LOC110612192, LOC110615183, LOC110615669, LOC110628573, LOC110629443, manes.s012600

PpGpp (hyperphosphorylated guanylate) signalling (5):
LOC110609319, LOC110612819, LOC110613704, LOC110626746, manes.08g071900

YDA-MAPK signalling module (7):
LOC110603900 LOC110609084 LOC110612157 LOC110613700 LOC110615881 LOC110616452 LOC110624595

Retrograde signalling (10):
LOC110605965, LOC110606687, LOC110608483, LOC110613402, LOC110614797, LOC110619706, LOC110619767, LOC110624148, LOC110625305, LOC110628194

Programmed Cell Death (PCD) system (52):
- manes.07g093500
- LOC110630361 (bax inhibitor 1)
- LOC110612200 (cysteine protease XCP1)
- LOC110630793 (protein BONZAI 1)
- LOC110618734 (metacaspase-1)
- LOC110618271 (metacaspase-1)
- LOC110624601 (metacaspase-1)
- LOC110614848 (cysteine protease XCP2)
- LOC110604984 (bax inhibitor 1)
- manes.08g125100
- LOC110605250 (vacuolar-processing enzyme)
- LOC110612894 (cyclin-dependent protein kinase inhibitor SMR5)
- manes.15g124700
- LOC110620128 (GSH-induced LITAF domain protein)
- LOC110616170 (BON1-associated protein 2)
- manes.10g053200
- LOC110605443 (DNA-binding protein DDB_G0278111)
- LOC110604080 (metacaspase-4)
- LOC110603611 (protein LSD1)
- manes.10g105500
- LOC110605260 (MACPF domain-containing protein CAD1)
- manes.07g032100
- LOC110619112 (metacaspase-1)
- LOC110604255 (protein LOL2)
- LOC110605693 (MACPF domain-containing protein NSL1)
- LOC122721985 (metacaspase-9-like)
- LOC110617374 (protein BONZAI 2)
- LOC110601038 (protein LOL1)
- LOC110602207 (cysteine protease XCP1)
- LOC110600901 (DNA-binding protein DDB_G0278111)
- LOC110628075 (protein CPR-5)
- LOC110618823 (metacaspase-1)
- LOC110619723 (metacaspase-3)
- LOC110622676 (BON1-associated protein 2)
- LOC110630330 (protein CPR-5)
- LOC110610499 (protein LSD1)
- LOC110620852 (MACPF domain-containing protein CAD1)
- LOC110624756 (uncharacterized LOC110624756)
- LOC110604235 (MACPF domain-containing protein NSL1)
- LOC110616751 (metacaspase-1)
- LOC110625024 (cyclin-dependent protein kinase inhibitor SMR3)
- LOC110603677 (vacuolar-processing enzyme)
- manes.05g126900
- LOC110617985 (vacuolar-processing enzyme)
- LOC110628695 (BON1-associated protein 2)
- LOC110622875 (MACPF domain-containing protein CAD1)
- LOC110622396 (GSH-induced LITAF domain protein)
- LOC110625719 (cyclin-dependent protein kinase inhibitor SMR2)
- LOC110604723 (uncharacterized LOC110604723)
- LOC110612704 (vacuolar-processing enzyme)
- LOC110618713 (metacaspase-1)
- LOC110618553 (metacaspase-1)

SnRK1-kinase regulatory system (37):
LOC110601015, LOC110601235, LOC110601299, LOC110601756, LOC110602148, LOC110602859, LOC110603892, LOC110604569, LOC110606026, LOC110606164, LOC110609235, LOC110610386, LOC110610522, LOC110610653, LOC110611248, LOC110611645, LOC110611840, LOC110612791, LOC110613935, LOC110614186, LOC110614712, LOC110617193, LOC110620939, LOC110621728, LOC110622734,
LOC110623731, LOC110626217, LOC110626472, LOC110626734, LOC110627086, LOC110627385, LOC110628309, LOC110629611, LOC110630541, LOC122721194, manes.01g002200, manes.03g175700

14-3-3 regulatory system (16):
- LOC110601128 (14-3-3-like protein D)
- LOC110602281 (14-3-3-like protein D)
- LOC110605479 (14-3-3-like protein D)
- LOC110606548 (14-3-3 protein 7)
- LOC110606954 (14-3-3-like protein GF14 kappa)
- LOC110608147 (14-3-3-like protein)
- LOC110609154 (14-3-3 protein 7)
- LOC110609696 (14-3-3-like protein B)
- LOC110609771 (14-3-3-like protein C)
- LOC110615097 (14-3-3-like protein GF14 iota)
- LOC110619730 (14-3-3-like protein 16R)
- LOC110623869 (14-3-3 protein 6)
- LOC110625028 (14-3-3-like protein GF14 iota)
- LOC110628110 (14-3-3-like protein GF14 kappa)
- LOC110631104 (14-3-3-like protein A)
- manes.18g065000

ROP-GTPase regulatory system (89):
LOC110607703 LOC110613277 LOC110600788 LOC110618755 LOC110630245 LOC110627358 LOC110630271 LOC110612767 LOC110608973 LOC110627096 LOC110603409 LOC110622118 manes.11g072500 LOC110611744 LOC110623985 LOC110616273 LOC110615509 LOC110617023 LOC110613728 LOC110628736 LOC110614740 LOC110620810 LOC110615606 LOC110623642 LOC110606827
LOC110630998 LOC110609244 LOC110611190 LOC110622034 LOC110626681 LOC110616876 LOC110619955 LOC110611157 LOC110616342 LOC110601973 LOC110614621 LOC110604923 LOC110605852 LOC110603575 manes.16g053500 manes.09g108200 LOC110618599 LOC110630474 LOC110615557 LOC110603408 LOC110619530 manes.s031900 LOC110606423 LOC110627479 LOC110621871
LOC110628927 LOC110629914 LOC110625194 LOC110626482 LOC110600368 LOC110618418 LOC110613138 LOC110609560 LOC110609643 LOC110602538 LOC110609523 LOC110603509 LOC110601978 LOC110623080 LOC110614947 LOC110618183 LOC110629086 LOC110626620 LOC110604614 LOC110605033 manes.s052100 LOC110601465 LOC110627751 LOC110612959 LOC110628386
LOC110625038 LOC110605297 LOC110625760 manes.18g008000 LOC110605005 LOC110621228 LOC110601265 LOC110620793 LOC110629558 LOC110612168 LOC110603314 manes.s029200 LOC110620644 LOC110600268

Phosphatidylinositol and inositol phosphate system (102):
LOC110600394 LOC110600739 LOC110601598 LOC110601617 LOC110601633 LOC110601858 LOC110602181 LOC110602469 LOC110602653 LOC110603181 LOC110603673 LOC110604462 LOC110604931 LOC110605073 LOC110605125 LOC110605444 LOC110605504 LOC110605676 LOC110605966 LOC110606033 LOC110606531 LOC110606551 LOC110606767 LOC110607534 LOC110608196
LOC110608535 LOC110608574 LOC110608625 LOC110609110 LOC110609140 LOC110609323 LOC110609325 LOC110609588 LOC110610146 LOC110610809 LOC110611752 LOC110612303 LOC110613103 LOC110613245 LOC110613329 LOC110613497 LOC110613527 LOC110613893 LOC110614124 LOC110614571 LOC110614698 LOC110615549 LOC110615744 LOC110615826 LOC110615946
LOC110615968 LOC110616457 LOC110616802 LOC110617331 LOC110618252 LOC110618717 LOC110619522 LOC110619990 LOC110620064 LOC110620335 LOC110620345 LOC110620578 LOC110620946 LOC110620987 LOC110621432 LOC110621637 LOC110621780 LOC110621875 LOC110622614 LOC110623417 LOC110623607 LOC110624399 LOC110624593 LOC110624649 LOC110624740
LOC110624741 LOC110624819 LOC110624891 LOC110626076 LOC110626445 LOC110626782 LOC110627314 LOC110627342 LOC110627345 LOC110628061 LOC110628117 LOC110628175 LOC110628260 LOC110628263 LOC110628515 LOC110630311 LOC110630557 LOC110630704 LOC110631328 LOC110631399 manes.05g136600 manes.11g014500 manes.16g059400 manes.s030900 manes.s071400
manes.s096300 manes.s097500

Pyrophosphate homeostasis (11):
- LOC110602778 (soluble inorganic pyrophosphatase)
- LOC110613840 (pyrophosphate-energized vacuolar membrane proton pump)
- LOC110613981 (soluble inorganic pyrophosphatase 1)
- LOC110616109 (soluble inorganic pyrophosphatase 1)
- LOC110617341 (pyrophosphate-energized vacuolar membrane proton pump)
- LOC110618954 (soluble inorganic pyrophosphatase PPA1)
- LOC110619740 (soluble inorganic pyrophosphatase 6, chloroplastic)
- LOC110619939 (pyrophosphate-energized vacuolar membrane proton pump)
- LOC110622984 (pyrophosphate-energized vacuolar membrane proton pump)
- LOC110625528 (pyrophosphate-energized vacuolar membrane proton pump)
- manes.s022600

Calcium-dependent signalling (137):
- LOC110599724 (polcalcin Ole e 3)
- LOC110599779 (calcium-dependent protein kinase 10)
- LOC110599829 (CBL-interacting serine/threonine-protein kinase 6)
- LOC110600160 (calcium-dependent protein kinase 8)
- LOC110600212 (probable calcium-binding protein CML15)
- LOC110600306 (probable calcium-binding protein CML45)
- LOC110600835 (probable calcium-binding protein CML22)
- LOC110601009 (CBL-interacting serine/threonine-protein kinase 4)
- LOC110601030 (calcineurin B-like protein 9)
- LOC110601246 (probable calcium-binding protein CML25)
- LOC110601277 (calmodulin-like protein 11)
- LOC110601374 (calcium-dependent protein kinase 26)
- LOC110601763 (calcium-binding protein CML38)
- LOC110601937 (calcium-dependent protein kinase 28)
- LOC110602134 (calcium-dependent protein kinase 33)
- LOC110602980 (calcineurin B-like protein 9)
- LOC110603563 (calcium-dependent protein kinase 21)
- LOC110603797 (CBL-interacting serine/threonine-protein kinase 25)
- LOC110603819 (CBL-interacting serine/threonine-protein kinase 12)
- LOC110604401 (calcineurin B-like protein 1)
- LOC110604683 (polcalcin Bet v 4)
- LOC110605001 (probable calcium-binding protein CML25)
- LOC110605105 (CBL-interacting serine/threonine-protein kinase 23)
- LOC110605141 (CBL-interacting serine/threonine-protein kinase 12)
- LOC110605142 (CBL-interacting serine/threonine-protein kinase 20)
- LOC110605547 (calcineurin B-like protein 4)
- LOC110605619 (calcium-binding protein CML38)
- LOC110606397 (probable calcium-binding protein CML44)
- LOC110606416 (CBL-interacting serine/threonine-protein kinase 8)
- LOC110606564 (calcium-dependent protein kinase 29)
- LOC110606593 (CBL-interacting serine/threonine-protein kinase 10)
- LOC110606929 (probable calcium-binding protein CML41)
- LOC110607114 (calcium-dependent protein kinase 11)
- LOC110607667 (probable calcium-binding protein CML46)
- LOC110608491 (probable calcium-binding protein CML23)
- LOC110608568 (calcium-dependent protein kinase 11)
- LOC110608631 (calcium-dependent protein kinase 17)
- LOC110608636 (calcineurin B-like protein 8)
- LOC110609327 (calcium-dependent protein kinase 28)
- LOC110609496 (probable calcium-binding protein CML13)
- LOC110609578 (CBL-interacting serine/threonine-protein kinase 3)
- LOC110609829 (calmodulin-lysine N-methyltransferase)
- LOC110609991 (calcium-dependent protein kinase 1)
- LOC110610096 (probable calcium-binding protein CML44)
- LOC110610282 (CBL-interacting serine/threonine-protein kinase 7)
- LOC110610442 (calcium-dependent protein kinase 26)
- LOC110610543 (CBL-interacting serine/threonine-protein kinase 1)
- LOC110610940 (CBL-interacting serine/threonine-protein kinase 5)
- LOC110611260 (calcium-dependent protein kinase 33)
- LOC110612208 (calmodulin-like protein 11)
- LOC110613077 (calmodulin-like protein 3)
- LOC110613804 (calcium-dependent protein kinase 24)
- LOC110613812 (probable calcium-binding protein CML48)
- LOC110614127 (CBL-interacting serine/threonine-protein kinase 9)
- LOC110614164 (uncharacterized LOC110614164)
- LOC110614310 (probable calcium-binding protein CML15)
- LOC110614734 (calcium-binding protein CML37)
- LOC110615167 (calmodulin-like protein 8)
- LOC110615269 (CBL-interacting serine/threonine-protein kinase 9)
- LOC110615694 (probable calcium-binding protein CML21)
- LOC110616230 (calmodulin-7)
- LOC110616468 (calcium-binding protein CML37)
- LOC110616856 (calmodulin-like protein 3)
- LOC110616880 (CBL-interacting serine/threonine-protein kinase 21)
- LOC110616940 (probable calcium-binding protein CML27)
- LOC110617298 (CBL-interacting serine/threonine-protein kinase 6)
- LOC110617425 (CBL-interacting serine/threonine-protein kinase 24)
- LOC110617552 (calcium-dependent protein kinase 8)
- LOC110617801 (probable calcium-binding protein CML23)
- LOC110618071 (probable calcium-binding protein CML15)
- LOC110619255 (CBL-interacting protein kinase 2)
- LOC110619512 (calmodulin-like protein 30)
- LOC110620152 (calcium-dependent protein kinase 26)
- LOC110620218 (calmodulin-7)
- LOC110620392 (uncharacterized LOC110620392)
- LOC110620505 (probable calcium-binding protein CML43)
- LOC110620561 (calmodulin-like protein 11)
- LOC110620905 (CBL-interacting protein kinase 18)
- LOC110620906 (CBL-interacting serine/threonine-protein kinase 14)
- LOC110621015 (calcium-dependent protein kinase 13)
- LOC110621018 (calcineurin B-like protein 7)
- LOC110621059 (calcium-dependent protein kinase 32)
- LOC110621384 (calcium-dependent protein kinase 20)
- LOC110621493 (probable calcium-binding protein CML46)
- LOC110621705 (probable calcium-binding protein CML36)
- LOC110621870 (probable calcium-binding protein CML36)
- LOC110621879 (CBL-interacting serine/threonine-protein kinase 14)
- LOC110622113 (uncharacterized LOC110622113)
- LOC110622328 (calmodulin-like protein 11)
- LOC110622425 (probable calcium-binding protein CML43)
- LOC110622507 (CBL-interacting protein kinase 2)
- LOC110622713 (calcium-dependent protein kinase 13)
- LOC110622829 (calcium-dependent protein kinase 32)
- LOC110622966 (probable calcium-binding protein CML18)
- LOC110623042 (calmodulin-7)
- LOC110623137 (calcium-binding protein CBP)
- LOC110623331 (uncharacterized LOC110623331)
- LOC110623465 (calmodulin-7)
- LOC110623537 (calmodulin-like protein 11)
- LOC110623896 (uncharacterized LOC110623896)
- LOC110624151 (calcium-dependent protein kinase 1)
- LOC110624655 (calcium and calcium/calmodulin-dependent serine/threonine-protein kinase)
- LOC110625073 (calmodulin-like protein 30)
- LOC110625181 (CBL-interacting protein kinase 18)
- LOC110626298 (CBL-interacting serine/threonine-protein kinase 3)
- LOC110626405 (calcium-dependent protein kinase 24)
- LOC110626429 (calcineurin B-like protein 10)
- LOC110626456 (calcium-dependent protein kinase 1)
- LOC110626485 (probable calcium-binding protein CML48)
- LOC110627167 (CBL-interacting serine/threonine-protein kinase 5)
- LOC110627355 (caltractin)
- LOC110628256 (calcium-dependent protein kinase SK5)
- LOC110628605 (probable calcium-binding protein CML41)
- LOC110628669 (probable calcium-binding protein CML13)
- LOC110628683 (calmodulin-like protein 3)
- LOC110628859 (calcineurin B-like protein 3)
- LOC110628996 (caltractin)
- LOC110629121 (calcium-dependent protein kinase 17)
- LOC110629249 (polcalcin Aln g 4)
- LOC110629492 (calmodulin-like protein 30)
- LOC110629517 (probable calcium-binding protein CML41)
- LOC110629610 (probable calcium-binding protein CML41)
- LOC110629778 (calcium-dependent protein kinase SK5)
- LOC110630544 (uncharacterized LOC110630544)
- LOC110630759 (calmodulin-like protein 3)
- LOC110630947 (probable calcium-binding protein CML26)
- LOC122721728 (calcineurin B-like protein 7)
- manes.01g002400
- manes.01g147000
- manes.09g018000
- manes.09g041800
- manes.11g078000
- manes.12g056900
- manes.15g124600
- manes.s053500
- manes.s103800
- manes.s103900

G-protein-dependent signalling (20):
LOC110603484, LOC110599830, LOC110630023, LOC110606553, LOC110600919, LOC110600896, LOC110601971, LOC110612187, LOC110604013, LOC110611876, LOC110610000, LOC110605200, LOC110630503, LOC110614357, manes.01g038800, LOC110626341, LOC110612259, LOC110611897, LOC110604685, LOC110602159

MapMan bin: Multi-process regulation
Identifier: 27
Child terms with annotated genes: Multi-process regulation > circadian clock system (46); Multi-process regulation > TOR (Target Of Rapamycin) signalling (17); Multi-process regulation > UPR (Unfolded Protein Response) signalling (19); Multi-process regulation > RAM (Regulation of Ace2 and Morphogenesis) signalling (18); Multi-process regulation > ppGpp (hyperphosphorylated guanylate) signalling (5); Multi-process regulation > YDA-MAPK signalling module (7); Multi-process regulation > retrograde signalling (10); Multi-process regulation > Programmed Cell Death (PCD) system (52); Multi-process regulation > SnRK1-kinase regulatory system (37); Multi-process regulation > 14-3-3 regulatory system (16); Multi-process regulation > ROP-GTPase regulatory system (89); Multi-process regulation > phosphatidylinositol and inositol phosphate system (102); Multi-process regulation > pyrophosphate homeostasis (11); Multi-process regulation > calcium-dependent signalling (137); Multi-process regulation > G-protein-dependent signalling (20)
